Selenocysteinyl-tRNA(Sec) biosynthesis in Polysphondylium violaceum

Class: Aminoacyl-tRNA biosynthesis. Proteins placed by automatic annotation (unreviewed entries).

Sub-pathway: selenocysteinyl-tRNA(Sec) from L-seryl-tRNA(Sec) (archaeal/eukaryal route)
Step 2 of 2: O-phospho-L-seryl-tRNA(Sec):L-selenocysteinyl-tRNA synthase (EC 2.9.1.2). Genes: CYY_007680 (A0A8J4PPA9)
  O-phospho-L-seryl-tRNA(Sec) + selenophosphate + H2O = L-selenocysteinyl-tRNA(Sec) + 2 phosphate [RHEA:25041]
